Pathway: O-Antigen repeat unit biosynthesis - Pullulanibacillus sp. KACC 23026
KEGG pathway puk00542
Organism: Pullulanibacillus sp. KACC 23026 (Prokaryotes > Bacteria > Bacilli > Pullulanibacillus)
Projected from a reference pathway through KEGG orthologs, so not all of it need apply to this organism.
Class: Metabolism > Glycan biosynthesis and metabolism

[Genes]
* PU629_04260: MraY family glycosyltransferase [K02851; EC 2.7.8.33, 2.7.8.35]
